A KEGG organism pathway
Organism: Syngnathus scovelli (Gulf pipefish) (Eukaryotes > Animals > Fishes > other Teleostei)
Projected from a reference pathway through KEGG orthologs, so not all of it need apply to this organism.

Reactions:
- Riboflavin => FMN. ATP + Riboflavin <=> ADP + FMN (R00549, EC 2.7.1.26). Catalysed by riboflavin kinase: rfk (125994633).
- FMN => FAD. ATP + FMN <=> Diphosphate + FAD (R00161, EC 2.7.7.2). Catalysed by FAD synthetase: flad1 (125975391).
- FMN => Riboflavin. FMN + H2O <=> Riboflavin + Orthophosphate (R00548, EC 3.1.3.2). Catalysed by tartrate-resistant acid phosphatase type 5: acp5a (125968411); low molecular weight phosphotyrosine protein phosphatase: acp1 (125989868); lysosomal acid phosphatase: acp2 (125988354).
- Riboflavin => Reduced riboflavin. Reduced riboflavin + NADP+ <=> Riboflavin + NADPH + H+ (R05707, EC 1.5.1.30). Catalysed by biliverdin reductase / flavin reductase: blvrb (125972512).
- FAD => FMN. FAD + H2O <=> AMP + FMN (R00160, EC 3.6.1.9). Catalysed by ectonucleotide pyrophosphatase/phosphodiesterase family member 1/3: enpp1 (125989938), 125987394.
- FAD => FADH2. FAD + NADPH + H+ <=> FADH2 + NADP+ (R09520, EC 1.5.1.30). Catalysed by biliverdin reductase / flavin reductase: blvrb.

Compounds on the reference map, across all species:
FAD; GTP; FMN; D-Ribulose 5-phosphate; Dimethylallyl diphosphate; Riboflavin; Ribitol; Reduced riboflavin; 5-Amino-6-(5'-phosphoribosylamino)uracil; 2,5-Diamino-6-(5-phospho-D-ribosylamino)pyrimidin-4(3H)-one; FADH2; Prenol; Lumichrome; Reduced FMN; Dimethylbenzimidazole; 6,7-Dimethyl-8-(D-ribityl)lumazine; 5-Amino-6-(5'-phospho-D-ribitylamino)uracil; 5-Amino-6-(1-D-ribitylamino)uracil; 7-Hydroxy-6-methyl-8-ribityllumazine; L-3,4-Dihydroxybutan-2-one 4-phosphate; 2-Amino-5-formylamino-6-(5-phospho-D-ribosylamino)pyrimidin-4(3H)-one; 2,5-Diamino-6-(5-phospho-D-ribitylamino)pyrimidin-4(3H)-one; Dimethylallyl phosphate; Prenylated FMNH2

Name of this pathway: Riboflavin metabolism - Syngnathus scovelli (Gulf pipefish)
KEGG pathway sscv00740
Class: Metabolism > Metabolism of cofactors and vitamins

Related pathways:
- Pentose phosphate pathway; Pentose and glucuronate interconversions; Purine metabolism; Porphyrin metabolism; Terpenoid backbone biosynthesis
